Organism: Bradyrhizobium oligotrophicum S58. Proteins placed by automatic annotation (unreviewed entries).

Sub-pathway: L-glutamate 5-semialdehyde from L-glutamate
Step 1 of 2: glutamate 5-kinase (EC 2.7.2.11). Genes: proB (S58_04380, M4Z0M3)
  L-glutamate + ATP = L-glutamyl 5-phosphate + ADP [RHEA:14877]
Step 2 of 2: glutamate-5-semialdehyde dehydrogenase (EC 1.2.1.41). Genes: proA (S58_04370, M4Z091)
  L-glutamate 5-semialdehyde + phosphate + NADP(+) = L-glutamyl 5-phosphate + NADPH + H(+) [RHEA:19541]

Sub-pathway: L-proline from L-glutamate 5-semialdehyde
Step 1 of 1: pyrroline-5-carboxylate reductase (EC 1.5.1.2). Genes: proC (S58_62080, M4ZEB3)
  L-proline + NADP(+) = (S)-1-pyrroline-5-carboxylate + NADPH + 2 H(+) [RHEA:14109]
  L-proline + NAD(+) = (S)-1-pyrroline-5-carboxylate + NADH + 2 H(+) [RHEA:14105]

Pathway: L-proline biosynthesis (amino-acid biosynthesis) in Bradyrhizobium oligotrophicum S58.
